IMP biosynthesis via salvage pathway in Enterococcus saccharolyticus subsp. saccharolyticus ATCC 43076

Class: Purine metabolism. Proteins placed by automatic annotation (unreviewed entries).

Sub-pathway: IMP from hypoxanthine
Step 1 of 1: hypoxanthine phosphoribosyltransferase (EC 2.4.2.8). Genes: OMQ_02453 (S0JE30)
  GMP + diphosphate = guanine + 5-phospho-alpha-D-ribose 1-diphosphate [RHEA:25424]
  IMP + diphosphate = hypoxanthine + 5-phospho-alpha-D-ribose 1-diphosphate [RHEA:17973]
